Organism: Planococcus halotolerans. Proteins placed by automatic annotation (unreviewed entries).

Sub-pathway: CDP-diacylglycerol from sn-glycerol 3-phosphate
Step 3 of 3: phosphatidate cytidylyltransferase (EC 2.7.7.41). Genes: DP120_06240 (A0A365L1Z3)
  a 1,2-diacyl-sn-glycero-3-phosphate + CTP + H(+) = a CDP-1,2-diacyl-sn-glycerol + diphosphate [RHEA:16229]

Pathway: CDP-diacylglycerol biosynthesis (phospholipid metabolism) in Planococcus halotolerans.
